Organism: Faecalitalea cylindroides. Proteins placed by automatic annotation (unreviewed entries).

Sub-pathway: UMP from uracil
Step 1 of 1: uracil phosphoribosyltransferase (EC 2.4.2.9). Genes: upp (B5F14_08075, A0A1Y4LNR8)
  UMP + diphosphate = 5-phospho-alpha-D-ribose 1-diphosphate + uracil [RHEA:13017]

Sub-pathway: UMP from uridine
Step 1 of 1: uridine/cytidine kinase (EC 2.7.1.48). Genes: B5F14_03640 (A0A1Y4LZW6)
  uridine + ATP = UMP + ADP + H(+) [RHEA:16825]
  cytidine + ATP = CMP + ADP + H(+) [RHEA:24674]

Pathway: UMP biosynthesis via salvage pathway (pyrimidine metabolism) in Faecalitalea cylindroides.
